Organism: Halobacteroides halobius DSM 5150. Proteins placed by automatic annotation (unreviewed entries).

Member: phosphatidylglycerol--prolipoprotein diacylglyceryl transferase (EC 2.5.1.145). Genes: lgt (Halha_2572, L0KBR2)
  L-cysteinyl-[prolipoprotein] + a 1,2-diacyl-sn-glycero-3-phospho-(1'-sn-glycerol) = an S-1,2-diacyl-sn-glyceryl-L-cysteinyl-[prolipoprotein] + sn-glycerol 1-phosphate + H(+) [RHEA:56712]

Pathway: lipoprotein biosynthesis (diacylglyceryl transfer) (protein modification) in Halobacteroides halobius DSM 5150.
